A KEGG organism pathway
Organism: Lacticaseibacillus parahuelsenbergensis (Prokaryotes > Bacteria > Bacilli > Lacticaseibacillus)
Genes are placed on KEGG's reference pathway by orthology. The organism may not use every step.
Only part of this genome's gene assignments is listed here.

## Reaction sequence 1 (genes listed for only part of it)
Step 1: D-Fructose 6-phosphate => D-Glucosamine 6-phosphate. L-Glutamine + D-Fructose 6-phosphate <=> L-Glutamate + D-Glucosamine 6-phosphate (R00768, EC 2.6.1.16). Catalysed by glutamine---fructose-6-phosphate transaminase (isomerizing): glmS (LACPH_000934).
Step 2: D-Glucosamine 6-phosphate <=> alpha-D-Glucosamine 1-phosphate. alpha-D-Glucosamine 1-phosphate <=> D-Glucosamine 6-phosphate (R02060, EC 5.4.2.10). Catalysed by phosphoglucosamine mutase: glmM (LACPH_000933).
Step 3: alpha-D-Glucosamine 1-phosphate => N-Acetyl-alpha-D-glucosamine 1-phosphate. Acetyl-CoA + alpha-D-Glucosamine 1-phosphate <=> CoA + N-Acetyl-alpha-D-glucosamine 1-phosphate (R05332, EC 2.3.1.157). Catalysed by bifunctional UDP-N-acetylglucosamine pyrophosphorylase / glucosamine-1-phosphate N-acetyltransferase: glmU (LACPH_002428).
Step 4: N-Acetyl-alpha-D-glucosamine 1-phosphate => UDP-N-acetyl-alpha-D-glucosamine. UTP + N-Acetyl-alpha-D-glucosamine 1-phosphate <=> Diphosphate + UDP-N-acetyl-alpha-D-glucosamine (R00416, EC 2.7.7.23). Catalysed by bifunctional UDP-N-acetylglucosamine pyrophosphorylase / glucosamine-1-phosphate N-acetyltransferase: glmU.
Step 5: UDP-N-acetyl-alpha-D-glucosamine => UDP-N-acetyl-3-(1-carboxyvinyl)-D-glucosamine. Reaction R00660.
Step 6: UDP-N-acetyl-3-(1-carboxyvinyl)-D-glucosamine => UDP-N-acetylmuramate. UDP-N-acetylmuramate + NAD+ <=> UDP-N-acetyl-3-(1-carboxyvinyl)-D-glucosamine + NADH + H+ (R03191, EC 1.3.1.98). Catalysed by UDP-N-acetylmuramate dehydrogenase: murB (LACPH_000920). Alternatively: UDP-N-acetylmuramate + NADP+ <=> UDP-N-acetyl-3-(1-carboxyvinyl)-D-glucosamine + NADPH + H+ (R03192, EC 1.3.1.98). Catalysed by UDP-N-acetylmuramate dehydrogenase: murB.

## Further reactions
- D-Glucose 1-phosphate <=> UDP-glucose. UTP + D-Glucose 1-phosphate <=> Diphosphate + UDP-glucose (R00289, EC 2.7.7.9). Catalysed by UTP--glucose-1-phosphate uridylyltransferase: galU (LACPH_001012).
- D-Fructose 6-phosphate <=> D-Mannose 6-phosphate. D-Mannose 6-phosphate <=> D-Fructose 6-phosphate (R00772, EC 5.3.1.8). Catalysed by mannose-6-phosphate isomerase: manA (LACPH_000292).
- alpha-D-Galactose => alpha-D-Galactose 1-phosphate. ATP + alpha-D-Galactose <=> ADP + alpha-D-Galactose 1-phosphate (R01092, EC 2.7.1.6). Catalysed by galactokinase: LACPH_000597.
- D-Glucosamine 6-phosphate => D-Fructose 6-phosphate. D-Glucosamine 6-phosphate + H2O <=> D-Fructose 6-phosphate + Ammonia (R00765, EC 3.5.99.6). Catalysed by glucosamine-6-phosphate deaminase: nagB (LACPH_002826).
- UDP-N-acetyl-alpha-D-glucosamine <=> UDP-N-acetyl-D-mannosamine (R00420, EC 5.1.3.14). Catalysed by UDP-N-acetylglucosamine 2-epimerase (non-hydrolysing): wecB (LACPH_001826).
- N-Acetyl-D-glucosamine 6-phosphate => D-Glucosamine 6-phosphate. N-Acetyl-D-glucosamine 6-phosphate + H2O <=> D-Glucosamine 6-phosphate + Acetate (R02059, EC 3.5.1.25). Catalysed by N-acetylglucosamine-6-phosphate deacetylase: nagA (LACPH_000295), nagA (LACPH_001685).
- N-Acetylmuramic acid 6-phosphate <=> N-Acetyl-D-glucosamine 6-phosphate. (R)-Lactate + N-Acetyl-D-glucosamine 6-phosphate <=> N-Acetylmuramic acid 6-phosphate + H2O (R08555, EC 4.2.1.126). Catalysed by N-acetylmuramic acid 6-phosphate etherase: murQ (LACPH_000123), murQ (LACPH_002695).
- alpha-D-Glucose 6-phosphate <=> beta-D-Fructose 6-phosphate (R02740, EC 5.3.1.9). Catalysed by glucose-6-phosphate isomerase: LACPH_001050.
- alpha-D-Glucose 6-phosphate <=> D-Fructose 6-phosphate (R13199, EC 5.3.1.9). Catalysed by glucose-6-phosphate isomerase: LACPH_001050.
- D-Glucose 1-phosphate <=> ADP-glucose. ATP + D-Glucose 1-phosphate <=> Diphosphate + ADP-glucose (R00948, EC 2.7.7.27). Catalysed by glucose-1-phosphate adenylyltransferase: LACPH_001853.
- D-Glucose 1-phosphate => dTDP-glucose. dTTP + D-Glucose 1-phosphate <=> Diphosphate + dTDP-glucose (R02328, EC 2.7.7.24). Catalysed by glucose-1-phosphate thymidylyltransferase: rfbA (LACPH_001867).
- D-Mannose => D-Mannose 6-phosphate. Protein N(pi)-phospho-L-histidine + D-Mannose <=> Protein histidine + D-Mannose 6-phosphate (R02630, EC 2.7.1.191). Catalysed by mannose PTS system EIIAB component: LACPH_002697.
- N-Acetyl-D-galactosamine => N-Acetyl-D-galactosamine 6-phosphate. N-Acetyl-D-galactosamine + Protein N(pi)-phospho-L-histidine <=> N-Acetyl-D-galactosamine 6-phosphate + Protein histidine (R08366, EC 2.7.1.-). Catalysed by N-acetylgalactosamine PTS system EIIA component: LACPH_002571; N-acetylgalactosamine PTS system EIIC component: LACPH_002573.
- D-Galactosamine => D-Galactosamine 6-phosphate. D-Galactosamine + Protein N(pi)-phospho-L-histidine <=> D-Galactosamine 6-phosphate + Protein histidine (R08367, EC 2.7.1.-). Catalysed by N-acetylgalactosamine PTS system EIIA component: LACPH_002571.

Name of this pathway: Amino sugar and nucleotide sugar metabolism - Lacticaseibacillus parahuelsenbergensis
KEGG pathway lpah00520
Class: Metabolism > Glycan biosynthesis and metabolism

## Modules complete in this genome
- UDP-Glc biosynthesis, Glc => UDP-Glc (M00549)
- UDP-Gal biosynthesis, Gal => UDP-Gal (M00554)
- UDP-GlcNAc biosynthesis, prokaryotes, Fru-6P => UDP-GlcNAc (M00909)
- UDP-MurNAc biosynthesis, Fru-6P => UDP-MurNAc (M00995)
